Regulation of seed germination and coleoptile growth under submergence and normal gravity environment

Organism: Lupinus angustifolius
Source: Plant Reactome R-LAN-9826782; GO: gravitropism (GO:0009630)

Inferred computationally, by protein orthology, from the curated rice pathway; names of forms and residue numbers follow that pathway's proteins.

Part of: Gravitropism under normal or artificial gravity environments

Steps (the source gives no order; links and order are inferred where one step's product is used by another):

Step 1. Expression of OSTCP18
Outputs: Homologues of OSTCP18
Takes place in: nucleoplasm
Where:
  Homologues of OSTCP18 = any of LOC109344645, LOC109361996, LOC109353834
Leads to: step 2

Step 2. Expression of OSERF32
Outputs: Homologues of OSERF32
Takes place in: nucleoplasm
Activated by: Homologues of OSTCP18
Where:
  Homologues of OSERF32 = any of LOC109325081, LOC109353053, LOC109359449
Leads to: step 12

Step 3. Expression of EREBP129
Outputs: Homologues of EREBP129
Takes place in: nucleoplasm
Where:
  Homologues of EREBP129 = any of EREBP129 (TanjilG_15136), EREBP129 (LOC109337453), EREBP129 (LOC109355776), EREBP129 (TanjilG_17637), EREBP129 (LOC109336660)
Leads to: step 7

Step 4. Expression of OSH1
Outputs: Homologues of OSH1
Takes place in: nucleoplasm
Where:
  Homologues of OSH1 = any of LOC109357773, LOC109343237, LOC109343836
Leads to: step 12

Step 5. Expression of OSH15
Outputs: Homologues of OSH15
Takes place in: nucleoplasm
Where:
  Homologues of OSH15 = any of OSH15 (LOC109357773), OSH15 (LOC109343237), OSH15 (LOC109343836)
Leads to: step 7

Step 6. Expression of PCF8
Outputs: Homologues of PCF8
Takes place in: nucleoplasm
Where:
  Homologues of PCF8 = any of PCF8 (LOC109333568), PCF8 (LOC109329102), PCF8 (LOC109362619), PCF8 (LOC109345261)
Leads to: step 7

Step 7. Expression of OSH71
Outputs: OSH71 (LOC109353591)
Takes place in: nucleoplasm
Activated by: Homologues of EREBP129 | Homologues of PCF8 | Homologues of OSH15 | OSH71 (LOC109353591)

Step 8. Expression of OSWRKY24
Outputs: Homologues of OSWRKY24
Takes place in: nucleoplasm
Where:
  Homologues of OSWRKY24 = any of LOC109355718, TanjilG_21581, LOC109344989, LOC109339222, LOC109360610
Leads to: step 12

Step 9. Expression of OSWRKY71
Outputs: Homologues of Os06g0649000
Takes place in: nucleoplasm
Where:
  Homologues of Os06g0649000 = any of LOC109357620, LOC109350795, LOC109335432, LOC109336971
Leads to: step 12

Step 10. Expression of OSWRKY70
Outputs: Homologues of OSWRKY70
Takes place in: nucleoplasm
Where:
  Homologues of OSWRKY70 = any of LOC109355718, TanjilG_21581, LOC109344989, LOC109339222, LOC109360610
Leads to: step 12

Step 11. Expression of OSWRKY74
Outputs: Homologues of OSWRKY74
Takes place in: nucleoplasm
Where:
  Homologues of OSWRKY74 = any of LOC109327735, LOC109331007, LOC109349917, LOC109359014, LOC109326117, LOC109356700
Leads to: step 12

Step 12. Expression of OSBBX6
Outputs: Homologues of OsBBX6
Takes place in: nucleoplasm
Activated by: Homologues of DREB1G | Homologues of OSERF32 | Homologues of OSH1 | Homologues of OSWRKY24 | Homologues of OSWRKY70 | Homologues of Os06g0649000 | Homologues of OSWRKY74
Where:
  Homologues of OsBBX6 = any of LOC109354142, LOC109325441, LOC109357810
  Homologues of DREB1G = any of DREB1G (LOC109344916), DREB1G (LOC109349986), DREB1G (LOC109354650)

Step 13. Expression of OsJMJ-C4
Outputs: Homologues of OsJMJ-C4
Takes place in: nucleoplasm
Where:
  Homologues of OsJMJ-C4 = any of LOC109335964, TanjilG_11525, LOC109346541

Step 14. Expression of DCA1
Outputs: Homologues of DCA1
Takes place in: nucleoplasm
Where:
  Homologues of DCA1 = any of LOC109363265, TanjilG_03214, LOC109352713

Step 15. Expression of Os02g0646200
Outputs: Homologues of OsBBX6
Takes place in: nucleoplasm

Step 16. Expression of Os05g0589400
Outputs: Homologues of Os05g0589400
Takes place in: nucleoplasm
Where:
  Homologues of Os05g0589400 = any of LOC109331095, LOC109342689, LOC109357684

Step 17. Expression of OSERF20
Outputs: Homologues of OSERF20
Takes place in: nucleoplasm
Where:
  Homologues of OSERF20 = any of LOC109354651, LOC109339123

Step 18. Expression of OSCOL16
Outputs: Homologues of OSCOL16
Takes place in: nucleoplasm
Where:
  Homologues of OSCOL16 = any of LOC109339476, LOC109335098, LOC109350146, LOC109339334, LOC109349767, LOC109355015

Step 19. Expression of OSMYB48
Outputs: Homologues of OSMYB48
Takes place in: nucleoplasm
Where:
  Homologues of OSMYB48 = any of LOC109351059, LOC109351609

Step 20. Expression of OSMYB61
Outputs: Homologues of OsMYB61
Takes place in: nucleoplasm
Where:
  Homologues of OsMYB61 = any of LOC109345865, LOC109336014, LOC109346244, LOC109344630, LOC109346251, LOC109353478, LOC109335033

Step 21. Expression of HSFB4A
Outputs: Homologues of HSFB4A
Takes place in: nucleoplasm
Where:
  Homologues of HSFB4A = any of HSFB4A (LOC109343903), HSFB4A (LOC109349390), HSFB4A (LOC109337318), HSFB4A (LOC109328186)

Step 22. Expression of HOX12
Outputs: Homologues of HOX12/ OsGT1
Takes place in: nucleoplasm
Where:
  Homologues of HOX12/ OsGT1 = any of HOX12/ OsGT1 (LOC109330590), HOX12/ OsGT1 (LOC109348681), HOX12/ OsGT1 (LOC109332841)

Step 23. Expression of OSMYB55
Outputs: Homologues of OSMYB55/OsPL
Takes place in: nucleoplasm
Where:
  Homologues of OSMYB55/OsPL = any of LOC109342545, LOC109349850, LOC109357690

Step 24. Expression of OsbHLH96
Outputs: Homologues of OsbHLH96
Takes place in: nucleoplasm
Where:
  Homologues of OsbHLH96 = any of LOC109327599, LOC109345793, LOC109340720, LOC109335262, LOC109328996, LOC109330611, LOC109361175

Step 25. Expression of OsYABBY6
Outputs: Homologues of OsYABBY6
Takes place in: nucleoplasm
Where:
  Homologues of OsYABBY6 = any of OsYABBY6 (LOC109358331), OsYABBY6 (LOC109342675), OsYABBY6 (LOC109351758), OsYABBY6 (LOC109355553)

Members (87): LOC109325081, LOC109325441, LOC109326117, LOC109327599, LOC109327735, LOC109328186, LOC109328996, LOC109329102, LOC109330590, LOC109330611, LOC109331007, LOC109331095, LOC109332841, LOC109333568, LOC109335033, LOC109335098, LOC109335262, LOC109335432, LOC109335964, LOC109336014, LOC109336660, LOC109336971, LOC109337318, LOC109337453, LOC109339123, LOC109339222, LOC109339334, LOC109339476, LOC109340720, LOC109342545, LOC109342675, LOC109342689, LOC109343237, LOC109343836, LOC109343903, LOC109344630, LOC109344645, LOC109344916, LOC109344989, LOC109345261, LOC109345793, LOC109345865, LOC109346244, LOC109346251, LOC109346541, LOC109348681, LOC109349390, LOC109349767, LOC109349850, LOC109349917, LOC109349986, LOC109350146, LOC109350795, LOC109351059, LOC109351609, LOC109351758, LOC109352713, LOC109353053, LOC109353478, LOC109353591, LOC109353834, LOC109354142, LOC109354650, LOC109354651, LOC109355015, LOC109355553, LOC109355718, LOC109355776, LOC109356700, LOC109357620, LOC109357684, LOC109357690, LOC109357773, LOC109357810, LOC109358331, LOC109359014, LOC109359449, LOC109360610, LOC109361175, LOC109361996, LOC109362619, LOC109363265, TanjilG_03214, TanjilG_11525, TanjilG_15136, TanjilG_17637, TanjilG_21581